Organism: Ancylobacter pratisalsi DSM 102029, genome GCF_010669125.1 (Alphaproteobacteria); 6 of 8 orthologous groups of one pathway present.

- PlsC, 1-acyl-sn-glycerol-3-phosphate acyltransferase (COG0204; EC 2.3.1.51): G3A50_RS09195 (WP_163074959.1, 255 aa), G3A50_RS12410 (WP_163075566.1, 1137 aa), G3A50_RS15460 (WP_163076097.1, 242 aa)
- CdsA, CDP-diglyceride synthetase (COG0575; EC 2.7.7.41): G3A50_RS19670 (WP_163076816.1, 275 aa)
- Cls, Phosphatidylserine/phosphatidylglycerophosphate/cardiolipin synthase (COG1502; EC 2.7.8.8): G3A50_RS07860 (WP_163074721.1, 477 aa), G3A50_RS08805 (WP_163074885.1, 732 aa)
- Psd, Phosphatidylserine decarboxylase (COG0688; EC 4.1.1.65): G3A50_RS04205 (WP_163074089.1, 232 aa)
- PgsA, Phosphatidylglycerophosphate synthase (COG0558; EC 2.7.8.5): G3A50_RS02830 (WP_210255269.1, 197 aa)
- PgpB, Membrane-associated phospholipid phosphatase (COG0671; EC 3.1.3.27): G3A50_RS04495 (WP_163074144.1, 219 aa)
Not found in this genome: PlsB (COG2937), PgpA (COG1267)

Pathway or system: Phospholipid biosynthesis.
